Glutathione metabolism in Lactococcus garvieae TB25
Subsystem of AGORA2 Lactococcus garvieae TB25, a genome-scale metabolic model of Lactococcus garvieae TB25, version 2.01. It holds 9 reactions and 12 genes.
Reactions are grouped by the subsystem they have in other AGORA2 strains.

- L-cysteinylglycine + Water → L-cysteine + Glycine in the cytoplasm. Alanyl Aminopeptidase (Cys-Gly) (EC 3.4.11.1, 3.4.11.2, 3.4.11.23, 3.4.13.-, 3.4.13.18), encoded by KS7_RS0100375 or WP_019335290.1 or KS7_RS0104340. Rhea 28786; KEGG R00899; MetaNetX MNXR95828.
- ATP + L-cysteine + L-glutamate → ADP + gamma-L-Glutamyl-L-cysteine + proton + hydrogenphosphate in the cytoplasm. Gamma-Glutamylcysteine Synthetase (EC 6.3.2.2), encoded by KS7_RS0107045 or KS7_RS0107050. Rhea 13288; KEGG R00894; MetaNetX MNXR100074.
- ATP + gamma-L-Glutamyl-L-cysteine + Glycine → ADP + Reduced glutathione + proton + hydrogenphosphate in the cytoplasm. Glutathione Synthetase (EC 6.3.2.3), encoded by KS7_RS0107050 or KS7_RS0107045. Rhea 13560; KEGG R00497; MetaNetX MNXR100450.
- Coenzyme A + Reduced glutathione + Nicotinamide adenine dinucleotide phosphate ⇌ CoA-glutathione + Nicotinamide adenine dinucleotide phosphate - reduced in the cytoplasm. glutathione:NADP+ oxidoreductase (CoA-acylating), encoded by KS7_RS0107250 or WP_019335856.1.
- 15(S)-HPETE(1-) + 2 Reduced glutathione ⇌ Oxidized glutathione + Water + (15S)-15-Hydroxy-5,8,11-cis-13-trans-eicosatetraenoate in the cytoplasm. Glutathione: 15-HPETE oxidoreductase, encoded by WP_019292720.1.
- 2 Reduced glutathione + Nicotinamide adenine dinucleotide phosphate ⇌ Oxidized glutathione + proton + Nicotinamide adenine dinucleotide phosphate - reduced in the cytoplasm. glutathione disulfide reductase (EC 1.8.1.7), encoded by WP_019335818.1. MetaNetX MNXR2826.
- 2 Reduced glutathione + Hydrogen peroxide → Oxidized glutathione + 2 Water in the cytoplasm. Glutathione Peroxidase (EC 1.11.1.9), encoded by WP_019292720.1 or WP_019292720.1. MetaNetX MNXR2828.
- gamma-L-Glutamyl-L-cysteine → 5-oxoprolinate + L-cysteine in the cytoplasm. (5-L-Glutamyl)-L-Amino-Acid 5-Glutamyltransferase (Cyclizing) (EC 2.3.2.4), encoded by WP_019292527.1. KEGG R02743; MetaNetX MNXR105350.
- N1,N8-Bis(glutathionyl)spermidine + Hydroperoxide ⇌ Water + ROH + Trypanothione disulfide in the cytoplasm. trypanothione:hydroperoxide oxidoreductase, encoded by WP_019292147.1 or WP_019291680.1.

Genes: KS7_RS0100375, WP_019335290.1, KS7_RS0104340, KS7_RS0107250, WP_019335856.1, KS7_RS0107045, KS7_RS0107050, WP_019292720.1, WP_019335818.1, WP_019292147.1, WP_019291680.1, WP_019292527.1